Tetrahydrofolate biosynthesis in Aeromicrobium endophyticum

Class: Cofactor biosynthesis. Proteins placed by automatic annotation (unreviewed entries).

Sub-pathway: 2-amino-4-hydroxy-6-hydroxymethyl-7,8-dihydropteridine diphosphate from 7,8-dihydroneopterin triphosphate
Step 3 of 4: dihydroneopterin aldolase (EC 4.1.2.25). Genes: folB (DX116_02835, A0A371PAM4)
  7,8-dihydroneopterin = 6-hydroxymethyl-7,8-dihydropterin + glycolaldehyde [RHEA:10540]
Step 4 of 4: 2-amino-4-hydroxy-6-hydroxymethyldihydropteridine diphosphokinase (EC 2.7.6.3). Genes: folK (DX116_02830, A0A371P9F0)
  6-hydroxymethyl-7,8-dihydropterin + ATP = (7,8-dihydropterin-6-yl)methyl diphosphate + AMP + H(+) [RHEA:11412]

Sub-pathway: 5,6,7,8-tetrahydrofolate from 7,8-dihydrofolate
Step 1 of 1: dihydrofolate reductase (EC 1.5.1.3). Genes: DX116_11530 (A0A371P2P6)
  (6S)-5,6,7,8-tetrahydrofolate + NADP(+) = 7,8-dihydrofolate + NADPH + H(+) [RHEA:15009]

Not placed at a step:
Other members. Genes: folP (DX116_16745, A0A371P498)
